Caprolactam degradation - Pseudomonas orientalis
KEGG pathway poi00930
Organism: Pseudomonas orientalis (Prokaryotes > Bacteria > other Gammaproteobacteria > Pseudomonas)
Projected from a reference pathway through KEGG orthologs, so not all of it need apply to this organism.
Only part of this genome's gene assignments is listed here.
Class: Metabolism > Xenobiotics biodegradation and metabolism

Reactions:
  5-Carboxy-2-pentenoyl-CoA => (3S)-3-Hydroxyadipyl-CoA. 5-Carboxy-2-pentenoyl-CoA + H2O <=> (3S)-3-Hydroxyadipyl-CoA (R06942, EC 4.2.1.17). Catalysed by enoyl-CoA hydratase: BOP93_12555; 3-hydroxyacyl-CoA dehydrogenase / enoyl-CoA hydratase / 3-hydroxybutyryl-CoA epimerase: BOP93_19330; 3-hydroxyacyl-CoA dehydrogenase / enoyl-CoA hydratase / 3-hydroxybutyryl-CoA epimerase / enoyl-CoA isomerase: BOP93_07460.
  (3S)-3-Hydroxyadipyl-CoA => 3-Oxoadipyl-CoA. (3S)-3-Hydroxyadipyl-CoA + NAD+ <=> 3-Oxoadipyl-CoA + NADH + H+ (R06941, EC 1.1.1.35). Catalysed by 3-hydroxyacyl-CoA dehydrogenase / enoyl-CoA hydratase / 3-hydroxybutyryl-CoA epimerase: BOP93_19330; 3-hydroxyacyl-CoA dehydrogenase / enoyl-CoA hydratase / 3-hydroxybutyryl-CoA epimerase / enoyl-CoA isomerase: BOP93_07460.
  Cyclohexyl isocyanide => N-Cyclohexylformamide. N-Cyclohexylformamide <=> Cyclohexyl isocyanide + H2O (R05771, EC 4.2.1.103). Catalysed by cyclohexyl-isocyanide hydratase: BOP93_09185.
